L-threonine biosynthesis in Handroanthus impetiginosus

Class: Amino-acid biosynthesis. Proteins placed by automatic annotation (unreviewed entries).

Sub-pathway: L-threonine from L-aspartate
Step 1 of 5: aspartate kinase (EC 2.7.2.4). Genes: CDL12_03042 (A0A2G9I383)
  L-aspartate + ATP = 4-phospho-L-aspartate + ADP [RHEA:23776]
Step 1 of 5: aspartate kinase (EC 2.7.2.4); homoserine dehydrogenase (EC 1.1.1.3). Genes: CDL12_04958 (A0A2G9HXU9)
  L-aspartate + ATP = 4-phospho-L-aspartate + ADP [RHEA:23776]
  L-homoserine + NADP(+) = L-aspartate 4-semialdehyde + NADPH + H(+) [RHEA:15761]
Step 2 of 5: aspartate-semialdehyde dehydrogenase (EC 1.2.1.11). Genes: CDL12_11435 (A0A2G9HEJ1)
  L-aspartate 4-semialdehyde + phosphate + NADP(+) = 4-phospho-L-aspartate + NADPH + H(+) [RHEA:24284]
Step 3 of 5: homoserine dehydrogenase (EC 1.1.1.3). Genes: CDL12_23548 (A0A2G9GFG2)
  L-homoserine + NADP(+) = L-aspartate 4-semialdehyde + NADPH + H(+) [RHEA:15761]
Step 4 of 5: homoserine kinase (EC 2.7.1.39). Genes: CDL12_30536 (A0A2G9FV78)
  L-homoserine + ATP = O-phospho-L-homoserine + ADP + H(+) [RHEA:13985]
Step 5 of 5: threonine synthase (EC 4.2.3.1). Genes: CDL12_04985 (A0A2G9HXT7)
  O-phospho-L-homoserine + H2O = L-threonine + phosphate [RHEA:10840]
